One subsystem of EMBL GEMs Devriesea agamarum IMP2, a genome-scale metabolic model of Devriesea agamarum IMP2: 14 reactions and 11 genes.
The model file names no subsystems; reactions are grouped by the subsystem or pathway that their identifiers have in BiGG, VMH, KEGG or MetaCyc, so a group may be only a fragment of its pathway.

1. Acetolactate synthase, EC 2.2.1.6
   H+ + 2 Pyruvate -> (S)-2-Acetolactate + CO2  (cytosol)
   Genes: WP_058234241.1 and WP_084252715.1

2. Ketol-acid reductoisomerase (2,3-dihydroxy-3-methylbutanoate), EC 1.1.1.86
   (R)-2,3-Dihydroxy-3-methylbutanoate + NADP+ <-> (S)-2-Acetolactate + H+ + NADPH  (cytosol)
   Genes: WP_058234240.1

3. Dihydroxy-acid dehydratase (2,3-dihydroxy-3-methylbutanoate), EC 4.2.1.9
   (R)-2,3-Dihydroxy-3-methylbutanoate -> 3-Methyl-2-oxobutanoate + H2O  (cytosol)

4. 2-isopropylmalate synthase, EC 2.3.3.13
   3-Methyl-2-oxobutanoate + Acetyl-CoA + H2O -> 3-Carboxy-3-hydroxy-4-methylpentanoate + CoA + H+  (cytosol)
   Genes: WP_058234236.1 or WP_084253084.1

5. 2-isopropylmalate hydratase, EC 4.2.1.33
   2-Isopropylmaleate + H2O <-> 3-Carboxy-3-hydroxy-4-methylpentanoate  (cytosol)
   Genes: WP_058234229.1 and WP_058234230.1

6. Valine transaminase, EC 2.6.1.6
   2-Oxoglutarate + L-Valine <-> 3-Methyl-2-oxobutanoate + L-Glutamate  (cytosol)
   Genes: WP_058234237.1

7. Isoleucine transaminase, EC 2.6.1.42
   2-Oxoglutarate + L-Isoleucine <-> (S)-3-Methyl-2-oxopentanoate + L-Glutamate  (cytosol)
   Genes: WP_058234237.1

8. Leucine transaminase, EC 2.6.1.67
   2-Oxoglutarate + L-Leucine <-> 4-Methyl-2-oxopentanoate + L-Glutamate  (cytosol)
   Genes: WP_058234237.1

9. 3-isopropylmalate dehydrogenase, EC 1.1.1.85
   3-Carboxy-2-hydroxy-4-methylpentanoate + NAD+ -> 3-Carboxy-4-methyl-2-oxopentanoate + H+ + NADH  (cytosol)
   Genes: WP_084252714.1

10. 2-Oxo-4-methyl-3-carboxypentanoate decarboxylation, EC 1.1.1.85
   3-Carboxy-4-methyl-2-oxopentanoate + H+ -> 4-Methyl-2-oxopentanoate + CO2  (cytosol)
   Genes: none (spontaneous)

11. 3-isopropylmalate dehydratase, EC 4.2.1.33
   3-Carboxy-2-hydroxy-4-methylpentanoate <-> 2-Isopropylmaleate + H2O  (cytosol)
   Genes: WP_058234229.1 and WP_058234230.1

12. L-threonine deaminase, EC 4.3.1.19
   L-Threonine -> 2-Oxobutanoate + Ammonium  (cytosol)
   Genes: WP_058234496.1 or WP_058234978.1

13. 2-aceto-2-hydroxybutanoate synthase, EC 2.2.1.6
   2-Oxobutanoate + H+ + Pyruvate -> (S)-2-Aceto-2-hydroxybutanoate + CO2  (cytosol)

14. Ketol-acid reductoisomerase (2-Acetolactate), EC 1.1.1.86
   (S)-2-Aceto-2-hydroxybutanoate + H+ + NADPH <-> (R)-2,3-Dihydroxy-3-methylpentanoate + NADP+  (cytosol)
   Genes: WP_058234240.1

Subsystem: Valine, leucine, and isoleucine metabolism